One subsystem of EMBL GEMs Novosphingobium acidiphilum DSM 19966, a genome-scale metabolic model of Novosphingobium acidiphilum DSM 19966: 5 reactions and 3 genes.
The model file names no subsystems; reactions are grouped by the subsystem or pathway that their identifiers have in BiGG, VMH, KEGG or MetaCyc, so a group may be only a fragment of its pathway.

reaction | equation | compartment | EC | gene rule | PMID
Lacaldehyde reductase (R-propane-1,2-diol forming) | H+ + D-Lactaldehyde + Nicotinamide adenine dinucleotide - reduced <=> (R)-Propane-1,2-diol + Nicotinamide adenine dinucleotide | cytosol | 1.1.1.77 | - | -
Methylglyoxal synthase | Dihydroxyacetone phosphate => Methylglyoxal + Phosphate | cytosol | 4.2.3.3 | none (spontaneous) | -
Aldose reductase (methylglyoxal) | H+ + Methylglyoxal + Nicotinamide adenine dinucleotide phosphate - reduced => Acetol + Nicotinamide adenine dinucleotide phosphate | cytosol | 1.1.1.- | WP_028641148.1 | -
Lactoylglutathione lyase | Reduced glutathione + Methylglyoxal => (R)-S-Lactoylglutathione | cytosol | 4.4.1.5 | WP_028641247.1 | -
Hydroxyacylglutathione hydrolase | H2O + (R)-S-Lactoylglutathione => Reduced glutathione + H+ + D-Lactate | cytosol | 3.1.2.6 | WP_028640168.1 | -

Genes: WP_028641148.1, WP_028640168.1, WP_028641247.1

Subsystem: Methylglyoxal Metabolism